Glycolysis in Danaus plexippus plexippus

Class: Carbohydrate degradation. Proteins placed by automatic annotation (unreviewed entries).

Sub-pathway: D-glyceraldehyde 3-phosphate and glycerone phosphate from D-glucose
Step 1 of 4: hexokinase (EC 2.7.1.1); glucokinase (EC 2.7.1.2); mannokinase (EC 2.7.1.7). Genes: KGM_209159 (A0A212FE88)
  D-glucose + ATP = D-glucose 6-phosphate + ADP + H(+) [RHEA:17825]
  a D-hexose + ATP = a D-hexose 6-phosphate + ADP + H(+) [RHEA:22740]
  D-fructose + ATP = D-fructose 6-phosphate + ADP + H(+) [RHEA:16125]
  D-mannose + ATP = D-mannose 6-phosphate + ADP + H(+) [RHEA:11028]
Step 2 of 4: glucose-6-phosphate isomerase (EC 5.3.1.9). Genes: pgi (KGM_210295, A0A212FCI4)
  alpha-D-glucose 6-phosphate = beta-D-fructose 6-phosphate [RHEA:11816]
Step 3 of 4: 6-phosphofructokinase (EC 2.7.1.11). Genes: KGM_203810 (A0A212FIX8)
  beta-D-fructose 6-phosphate + ATP = beta-D-fructose 1,6-bisphosphate + ADP + H(+) [RHEA:16109]
Step 4 of 4: fructose-bisphosphate aldolase (EC 4.1.2.13). Genes: KGM_206959 (A0A212EN62), KGM_206961 (A0A212ENA4)
  beta-D-fructose 1,6-bisphosphate = D-glyceraldehyde 3-phosphate + dihydroxyacetone phosphate [RHEA:14729]

Sub-pathway: D-glyceraldehyde 3-phosphate from glycerone phosphate
Step 1 of 1: triose-phosphate isomerase (EC 5.3.1.1). Genes: KGM_200089 (A0A212FLN4)
  D-glyceraldehyde 3-phosphate = dihydroxyacetone phosphate [RHEA:18585]

Sub-pathway: pyruvate from D-glyceraldehyde 3-phosphate
Step 1 of 5: glyceraldehyde-3-phosphate dehydrogenase (phosphorylating) (EC 1.2.1.12); glyceraldehyde-3-phosphate dehydrogenase (NAD(P)(+)) (phosphorylating) (EC 1.2.1.59). Genes: KGM_215460 (A0A212EJK4)
  D-glyceraldehyde 3-phosphate + phosphate + NAD(+) = (2R)-3-phospho-glyceroyl phosphate + NADH + H(+) [RHEA:10300]
Step 2 of 5: phosphoglycerate kinase (EC 2.7.2.3). Genes: KGM_213064 (A0A212ER03)
  (2R)-3-phosphoglycerate + ATP = (2R)-3-phospho-glyceroyl phosphate + ADP [RHEA:14801]
Step 5 of 5: pyruvate kinase (EC 2.7.1.40). Genes: KGM_215818 (A0A212ESY9), KGM_208875 (A0A212FH53), KGM_208876 (A0A212FH64), KGM_213656 (A0A212FLH1)
  pyruvate + ATP = phosphoenolpyruvate + ADP + H(+) [RHEA:18157]

Not placed at a step:
Other members. Genes: KGM_212563 (A0A212EI84), KGM_207764 (A0A212EYR3)
